Organism: Escherichia coli 55989. Proteins placed by automatic annotation (unreviewed entries).

Member: 3-deoxy-manno-octulosonate-8-phosphatase (EC 3.1.3.45). Genes: kdsC (EC55989_3616, B7LHR1)
  3-deoxy-alpha-D-manno-2-octulosonate-8-phosphate + H2O = 3-deoxy-alpha-D-manno-oct-2-ulosonate + phosphate [RHEA:11500]
Member: acyl-Kdo2-lipid IVA acyltransferase (EC 2.3.1.243). Genes: lpxM (EC55989_2034, B7L7Q8), msbB (EC55989_4949, B7LDT9)
  alpha-Kdo-(2->4)-alpha-Kdo-(2->6)-(dodecanoyl)-lipid IVA (E. coli) + tetradecanoyl-[ACP] = alpha-Kdo-(2->4)-alpha-Kdo-(2->6)-lipid A (E. coli) + holo-[ACP] [RHEA:28438]
Member: Kdo2-lipid IVA acyltransferase (EC 2.3.1.241). Genes: lpxL (EC55989_1168, B7LFG5)
  dodecanoyl-[ACP] + alpha-Kdo-(2->4)-alpha-Kdo-(2->6)-lipid IVA (E. coli) = alpha-Kdo-(2->4)-alpha-Kdo-(2->6)-(dodecanoyl)-lipid IVA (E. coli) + holo-[ACP] [RHEA:28442]
Member: Kdo2-lipid IVA palmitoleoyltransferase (EC 2.3.1.242). Genes: ddg (EC55989_2674, B7LCD0)
  (9Z)-hexadecenoyl-[ACP] + alpha-Kdo-(2->4)-alpha-Kdo-(2->6)-lipid IVA (E. coli) = (9Z)-hexadecenoyl-(Kdo)2-lipid IVA (E. coli) + holo-[ACP] [RHEA:44012]
Member: Kdo2-lipid A phosphotransferase (EC 2.7.4.29). Genes: yeiU (EC55989_2428, B7LAJ8)
  di-trans,octa-cis-undecaprenyl diphosphate + alpha-Kdo-(2->4)-alpha-Kdo-(2->6)-lipid A (E. coli) = (Kdo)2-lipid A 1-diphosphate + di-trans,octa-cis-undecaprenyl phosphate [RHEA:45468]

Pathway: lipopolysaccharide biosynthesis (bacterial outer membrane biogenesis) in Escherichia coli 55989.
